Histidine metabolism in Bifidobacterium minimum LMG 11592
Subsystem of EMBL GEMs Bifidobacterium minimum LMG 11592, a genome-scale metabolic model of Bifidobacterium minimum LMG 11592. It holds 10 reactions and 10 genes.
The model file names no subsystems; reactions are grouped by the subsystem or pathway that their identifiers have in BiGG, VMH, KEGG or MetaCyc, so a group may be only a fragment of its pathway.

- ATP + Alpha-D-Ribose 5-phosphate <-> AMP + H+ + 5-Phospho-alpha-D-ribose 1-diphosphate in the cytosol. Phosphoribosylpyrophosphate synthetase (EC 2.7.6.1), encoded by WP_022860573.1.
- ATP + 5-Phospho-alpha-D-ribose 1-diphosphate -> Diphosphate + 1-(5-Phosphoribosyl)-ATP in the cytosol. ATP phosphoribosyltransferase (EC 2.4.2.17), encoded by WP_022860634.1.
- H2O + 1-(5-Phosphoribosyl)-ATP -> H+ + Diphosphate + 1-(5-Phosphoribosyl)-AMP in the cytosol. Phosphoribosyl-ATP pyrophosphatase (EC 3.6.1.31), encoded by WP_022860633.1.
- H2O + 1-(5-Phosphoribosyl)-AMP -> 1-(5-Phosphoribosyl)-5-[(5-phosphoribosylamino)methylideneamino]imidazole-4-carboxamide in the cytosol. Phosphoribosyl-AMP cyclohydrolase (EC 3.5.4.19), encoded by WP_026647326.1.
- 1-(5-Phosphoribosyl)-5-[(5-phosphoribosylamino)methylideneamino]imidazole-4-carboxamide <-> 5-[(5-phospho-1-deoxyribulos-1-ylamino)methylideneamino]-1-(5-phosphoribosyl)imidazole-4-carboxamide in the cytosol. 1-(5-phosphoribosyl)-5-[(5-phosphoribosylamino)methylideneamino)imidazole-4-carboxamide isomerase (EC 5.3.1.16), encoded by WP_022861109.1.
- L-Glutamine + 5-[(5-phospho-1-deoxyribulos-1-ylamino)methylideneamino]-1-(5-phosphoribosyl)imidazole-4-carboxamide -> 5-Amino-1-(5-Phospho-D-ribosyl)imidazole-4-carboxamide + D-erythro-1-(Imidazol-4-yl)glycerol 3-phosphate + L-Glutamate + H+ in the cytosol. Imidazole-glycerol-3-phosphate synthase (EC 4.1.3.-), encoded by WP_022860626.1.
- D-erythro-1-(Imidazol-4-yl)glycerol 3-phosphate -> H2O + 3-(Imidazol-4-yl)-2-oxopropyl phosphate in the cytosol. Imidazoleglycerol-phosphate dehydratase (EC 4.2.1.19), encoded by WP_022861113.1.
- L-Glutamate + 3-(Imidazol-4-yl)-2-oxopropyl phosphate -> 2-Oxoglutarate + L-Histidinol phosphate in the cytosol. Histidinol-phosphate transaminase (EC 2.6.1.9), encoded by WP_022860852.1 or WP_022861114.1.
- H2O + L-Histidinol phosphate -> L-Histidinol + Phosphate in the cytosol. Histidinol-phosphatase (EC 3.1.3.15), no gene assigned.
- H2O + L-Histidinol + 2 NAD+ -> 3 H+ + L-Histidine + 2 NADH in the cytosol. Histidinol dehydrogenase (EC 1.1.1.23), encoded by WP_022861115.1.

Genes: WP_022860634.1, WP_022861115.1, WP_022860852.1, WP_022861114.1, WP_022860626.1, WP_022861113.1, WP_026647326.1, WP_022860633.1, WP_022861109.1, WP_022860573.1